Organism: Flavobacterium columnare ATCC 49512. Proteins placed by automatic annotation (unreviewed entries).

Sub-pathway: glutaryl-CoA from L-lysine
Step 6 of 6: dihydrolipoyllysine-residue succinyltransferase (EC 2.3.1.61). Genes: FCOL_09580 (G8XBE5)
  N(6)-[(R)-dihydrolipoyl]-L-lysyl-[protein] + succinyl-CoA = N(6)-[(R)-S(8)-succinyldihydrolipoyl]-L-lysyl-[protein] + CoA [RHEA:15213]

Pathway: L-lysine degradation via saccharopine pathway (amino-acid degradation) in Flavobacterium columnare ATCC 49512.
